Organism: Arabidopsis halleri
Source: PlantRegMap
Method: promoter scan with the factor's binding motif, no further support

Genes with the motif in their promoter (235):
Araha.48228s0001, Araha.27014s0003, Araha.9960s0002, Araha.2163s0004, Araha.0632s0032, Araha.9974s0003, Araha.14387s0015, Araha.4408s0005, Araha.5131s0009, Araha.11900s0006, Araha.3597s0009, Araha.7024s0008, Araha.8755s0008, Araha.2933s0003, Araha.48675s0004, Araha.3020s0003, Araha.35765s0001, Araha.71282s0001, Araha.13412s0004, Araha.5052s0007, Araha.10656s0015, Araha.51616s0001, Araha.5280s0003, Araha.30133s0004, Araha.16492s0001,
Araha.5438s0012, Araha.9375s0008, Araha.23444s0017, Araha.2474s0026, Araha.16927s0003, Araha.2597s0025, Araha.11129s0004, Araha.26234s0002, Araha.41742s0001, Araha.2133s0002, Araha.5101s0005, Araha.3539s0015, Araha.10043s0002, Araha.6551s0005, Araha.1523s0001, Araha.2773s0007, Araha.15627s0018, Araha.2561s0004, Araha.1512s0003, Araha.9515s0003, Araha.1373s0005, Araha.13055s0005, Araha.12786s0004, Araha.2099s0003, Araha.1610s0019,
Araha.1272s0010, Araha.35014s0003, Araha.3205s0004, Araha.3287s0021, Araha.1610s0020, Araha.33472s0001, Araha.1146s0001, Araha.21995s0001, Araha.48675s0003, Araha.2119s0011, Araha.23330s0004, Araha.1421s0001, Araha.0993s0002, Araha.5052s0004, Araha.2546s0001, Araha.1623s0011, Araha.13883s0002, Araha.23423s0002, Araha.8439s0003, Araha.1718s0002, Araha.1612s0018, Araha.16488s0008, Araha.64828s0001, Araha.2923s0003, Araha.0551s0001,
Araha.1138s0003, Araha.43842s0001, Araha.17115s0002, Araha.3205s0003, Araha.22085s0004, Araha.0656s0007, Araha.47425s0001, Araha.4069s0001, Araha.11445s0001, Araha.5176s0001, Araha.0283s0002, Araha.27014s0002, Araha.24127s0002, Araha.2687s0011, Araha.5438s0011, Araha.7188s0005, Araha.0650s0015, Araha.16923s0002, Araha.7189s0001, Araha.12485s0002, Araha.11348s0005, Araha.50124s0001, Araha.25336s0003, Araha.7100s0010, Araha.38372s0002,
Araha.4531s0019, Araha.8378s0002, Araha.4299s0002, Araha.3398s0004, Araha.10203s0009, Araha.0811s0001, Araha.0018s0012, Araha.17461s0005, Araha.0437s0002, Araha.4138s0003, Araha.2234s0006, Araha.41394s0002, Araha.14473s0003, Araha.5387s0002, Araha.9515s0002, Araha.52607s0002, Araha.7683s0007, Araha.30893s0001, Araha.2561s0003, Araha.7400s0002, Araha.1407s0002, Araha.0789s0001, Araha.17461s0006, Araha.0656s0002, Araha.53446s0001,
Araha.4309s0004, Araha.19953s0003, Araha.1153s0006, Araha.45767s0001, Araha.8457s0001, Araha.10429s0002, Araha.3111s0013, Araha.23024s0001, Araha.46353s0002, Araha.45412s0004, Araha.2813s0002, Araha.9369s0002, Araha.0074s0003, Araha.37462s0002, Araha.2549s0008, Araha.7223s0008, Araha.45289s0001, Araha.4425s0014, Araha.19953s0004, Araha.44956s0002, Araha.18459s0002, Araha.41332s0002, Araha.7389s0010, Araha.11348s0004, Araha.19058s0001,
Araha.5897s0002, Araha.41014s0003, Araha.5946s0003, Araha.3097s0010, Araha.11107s0004, Araha.21384s0001, Araha.13658s0003, Araha.8331s0001, Araha.7513s0013, Araha.1306s0003, Araha.7100s0011, Araha.9536s0010, Araha.6174s0012, Araha.3974s0008, Araha.13516s0001, Araha.22592s0001, Araha.7888s0003, Araha.7802s0003, Araha.10249s0005, Araha.1261s0007, Araha.3597s0010, Araha.18846s0008, Araha.12732s0013, Araha.3182s0010, Araha.1323s0012,
Araha.48254s0001, Araha.7683s0008, Araha.16110s0010, Araha.65879s0001, Araha.2952s0005, Araha.4027s0011, Araha.12970s0007, Araha.31673s0018, Araha.14574s0005, Araha.35528s0002, Araha.19350s0004, Araha.12420s0004, Araha.21908s0004, Araha.2788s0004, Araha.6492s0002, Araha.43710s0004, Araha.7188s0002, Araha.3824s0001, Araha.25729s0002, Araha.19953s0005, Araha.6824s0002, Araha.15627s0008, Araha.52381s0001, Araha.40035s0004, Araha.23368s0020,
Araha.6365s0006, Araha.22287s0006, Araha.6742s0004, Araha.0447s0001, Araha.14295s0001, Araha.13532s0012, Araha.15352s0002, Araha.31930s0001, Araha.4848s0002, Araha.23752s0003, Araha.2452s0007, Araha.21083s0003, Araha.13512s0002, Araha.11756s0210, Araha.11010s0003, Araha.3097s0011, Araha.1306s0002, Araha.4851s0003, Araha.1252s0004, Araha.3398s0003, Araha.0602s0010, Araha.1272s0009, Araha.12776s0014, Araha.37875s0002, Araha.2490s0023,
Araha.35369s0001, Araha.30828s0009, Araha.26185s0003, Araha.4530s0003, Araha.37497s0001, Araha.15345s0002, Araha.24506s0005, Araha.16829s0004, Araha.14240s0004, Araha.30214s0005

Regulon: Araha.3979s0001 targets
